Novobiocin biosynthesis - Clostridium sporogenes
KEGG pathway cld00401
Organism: Clostridium sporogenes (Prokaryotes > Bacteria > Clostridia > Clostridium)
Genes are placed on KEGG's reference pathway by orthology. The organism may not use every step.
Class: Metabolism > Biosynthesis of other secondary metabolites

[Reactions]
* L-Tyrosine <=> 3-(4-Hydroxyphenyl)pyruvate. L-Tyrosine + 2-Oxoglutarate <=> 3-(4-Hydroxyphenyl)pyruvate + L-Glutamate (R00734, EC 2.6.1.1, 2.6.1.9). Catalysed by aspartate aminotransferase: aspB1 (CLSPO_c17940), aspB2 (CLSPO_c24980); histidinol-phosphate aminotransferase: hisC (CLSPO_c16140); aspartate aminotransferase: CLSPO_c10150.
